Valine, leucine and isoleucine degradation in Lentilactobacillus kisonensis DSM 19906 = JCM 15041
Subsystem of Lactobacillus kisonensis DSM 19906 = JCM 15041 (Tjmoutinho/Lactobacillus), a genome-scale metabolic model of Lentilactobacillus kisonensis DSM 19906 = JCM 15041. It holds 6 reactions and 10 genes.
The model file names no subsystems; reactions are grouped by the subsystem or pathway that their identifiers have in BiGG, VMH, KEGG or MetaCyc, so a group may be only a fragment of its pathway.

- NAD + 2-methyl-3-hydroxy-butyryl-CoA <=> NADH + H+ + 2-Methylacetoacetyl-CoA in the cytosol. (2S,3S)-3-hydroxy-2-methylbutanoyl-CoA:NAD+ oxidoreductase (EC 1.1.1.178, 1.1.1.35), encoded by (1423766_._3_._peg_._1489 or 1423766_._3_._peg_._1490 or 1423766_._3_._peg_._3108) or (1423766_._3_._peg_._1489 or 1423766_._3_._peg_._1490 or 1423766_._3_._peg_._3108).
- Acetyl-CoA + Propionyl-CoA <=> CoA + 2-Methylacetoacetyl-CoA in the cytosol. acetyl-CoA:propanoyl-CoA 2-C-acetyltransferase (EC 2.3.1.16, 2.3.1.9), encoded by 1423766_._3_._peg_._4161 or 1423766_._3_._peg_._4162.
- 2-Oxoglutarate + L-Isoleucine <=> L-Glutamate + 3MOP in the cytosol. L-Isoleucine:2-oxoglutarate aminotransferase (EC 2.6.1.42), encoded by 1423766_._3_._peg_._1902 or 1423766_._3_._peg_._1903 or 1423766_._3_._peg_._1906 or 1423766_._3_._peg_._1907 or 1423766_._3_._peg_._1908.
- 2-Oxoglutarate + L-Valine <=> L-Glutamate + 3-Methyl-2-oxobutanoate in the cytosol. L-Valine:2-oxoglutarate aminotransferase (EC 2.6.1.42, 2.6.1.6), encoded by 1423766_._3_._peg_._1902 or 1423766_._3_._peg_._1903 or 1423766_._3_._peg_._1906 or 1423766_._3_._peg_._1907 or 1423766_._3_._peg_._1908.
- 2-Oxoglutarate + L-Leucine <=> L-Glutamate + 4MOP in the cytosol. L-Leucine:2-oxoglutarate aminotransferase (EC 2.6.1.42, 2.6.1.6, 2.6.1.67), encoded by 1423766_._3_._peg_._1902 or 1423766_._3_._peg_._1903 or 1423766_._3_._peg_._1906 or 1423766_._3_._peg_._1907 or 1423766_._3_._peg_._1908.
- 2-methyl-3-hydroxy-butyryl-CoA => H2O + Tiglyl-CoA in the cytosol. (2S,3S)-3-Hydroxy-2-methylbutanoyl-CoA hydro-liase (EC 4.2.1.17), no gene assigned.